MapMan bin: Coenzyme metabolism > iron-sulfur cluster assembly machinery > cytosolic CIA system > transfer phase > assembly factor (MMS19)
Species: Populus trichocarpa
Database: MapMan bin assignment (PLAZA 5.0)
Identifier: 7.11.3.2.3
Parent bin: Coenzyme metabolism > iron-sulfur cluster assembly machinery > cytosolic CIA system > transfer phase

Genes assigned to this bin (1):
- LOC18096825 (MMS19 nucleotide excision repair protein homolog)
